MapMan bin: RNA biosynthesis > RNA polymerase I-dependent transcription > transcription termination factor (TTF1)
Species: Quercus lobata
Database: MapMan bin assignment (PLAZA 5.0)
Identifier: 15.2.6
Parent bin: RNA biosynthesis > RNA polymerase I-dependent transcription

Genes assigned to this bin (2):
- LOC115960436 (glutamic acid-rich protein-like)
- LOC115992400 (RNA polymerase I termination factor-like)
